AGORA2 Staphylococcus xylosus ERR2221122, a genome-scale metabolic model of Staphylococcus xylosus ERR2221122: subsystems with one or two reactions

Polycyclic aromatic hydrocarbon degradation
- 1-Hydroxy-2-naphthoate + 2 H+ + NADH + O2 => 1,2-Naphthalenediol + CO2 + H2O + NAD+ in the cytosol. Salicylate hydroxylase (EC 1.14.13.1), encoded by ERR2221122.contigs.RAST.CDS.1521.
- H+ + NADH + O2 + Salicylic acid, o-Hydroxybenzoic acid => Catechol + CO2 + H2O + NAD+ in the cytosol. salicylate,NADH:oxygen oxidoreductase (1-hydroxylating, decarboxylating) (EC 1.14.13.1), encoded by ERR2221122.contigs.RAST.CDS.1521.

Benzoate degradation
- 2-Hydroxymuconate <=> 4-Oxalocrotonate in the cytosol. 4-oxalocrotonate tautomerase (EC 5.3.2.6), encoded by ERR2221122.contigs.RAST.CDS.2355.

Aminobenzoate degradation
- 4-nitrophenyl phosphate(2-) + H2O => H+ + phosphate + 4-Hydroxynitrobenzene, p-Nitrophenol in the cytosol. 4-Nitrophenyl phosphate phosphohydrolase (EC 3.1.3.1, 3.1.3.2, 3.1.3.41), encoded by ERR2221122.contigs.RAST.CDS.1534 or ERR2221122.contigs.RAST.CDS.1724.
- Benzamide + H2O => benzoate + Ammonium in the cytosol. Acylamide aminohydrolase (EC 3.5.1.4), encoded by ERR2221122.contigs.RAST.CDS.509.

Methane metabolism
- formaldehyde + D-ribulose 5-phosphate(2-) <=> D-arabino-6-Phospho-hex-3-ulose in the cytosol. D-arabino-3-Hexulose 6-phosphate formaldehyde-lyase (EC 4.1.2.43), encoded by ERR2221122.contigs.RAST.CDS.1080.
- D-arabino-6-Phospho-hex-3-ulose <=> D-Fructose 6-phosphate in the cytosol. 6-phospho-3-hexuloisomerase (EC 5.3.1.27), encoded by ERR2221122.contigs.RAST.CDS.1081.

Biotin metabolism
- Holocarboxylase (biotin covalent bound to Lys residue of apoC) + ATP + Bicarbonate => ADP + Carboxybiotin-carboxyl-carrier protein + H+ + phosphate in the cytosol. biotin-carboxyl-carrier-protein:carbon-dioxide ligase (ADP-forming), encoded by ERR2221122.contigs.RAST.CDS.220 and ERR2221122.contigs.RAST.CDS.2254 and unknown gene and ERR2221122.contigs.RAST.CDS.219.
- S-Adenosyl-L-methionine + Dethiobiotin + Sulfur => Biotin + 5-Deoxyadenosine + H+ + L-methionine in the cytosol. Biotin synthase (EC 2.8.1.6), encoded by ERR2221122.contigs.RAST.CDS.1246.

tRNA Charging
- L-Glutamyl-tRNA(Glu) + H+ + NADPH => L-Glutamate 1-semialdehyde + NADP+ + tRNA (Glu) in the cytosol. glutamyl-tRNA reductase (EC 1.2.1.70), encoded by ERR2221122.contigs.RAST.CDS.2050.
- ATP + L-glutamate + tRNA (Glu) => AMP + L-Glutamyl-tRNA(Glu) + Diphosphate in the cytosol. Glutamyl-tRNA synthetase (EC 6.1.1.17), encoded by ERR2221122.contigs.RAST.CDS.980.

Miscellaneous
- CO2 + H2O <=> H+ + Bicarbonate in the cytosol. Carboxylic Acid Dissociation (EC 4.2.1.1), no gene assigned.

Biosynthesis of siderophore group nonribosomal peptides
- H2O + Isochorismate => 2,3-Dihydro-2,3-dihydroxybenzoate + Pyruvate in the cytosol. isochorismatase (EC 3.3.2.1), encoded by ERR2221122.contigs.RAST.CDS.782.

Nitrogen metabolism
- NADH + 2 Nitric oxide + 2 O2 => H+ + NAD+ + 2 Nitrate in the cytosol. nitric oxide dioxygenase (EC 1.14.12.17), encoded by ERR2221122.contigs.RAST.CDS.1276 or ERR2221122.contigs.RAST.CDS.740.
- NADPH + 2 Nitric oxide + 2 O2 => H+ + NADP+ + 2 Nitrate in the cytosol. nitric oxide dioxygenase (EC 1.14.12.17), encoded by ERR2221122.contigs.RAST.CDS.740 or ERR2221122.contigs.RAST.CDS.1276.

Oxidative phosphorylation
- H2O + Diphosphate => H+ + 2 phosphate in the cytosol. Inorganic Diphosphatase (EC 3.6.1.1), encoded by ERR2221122.contigs.RAST.CDS.547.

Lipoate metabolism
- ATP + Lipoate <=> lipoyl-AMP(1-) + Diphosphate in the cytosol. RE1944 (EC 2.3.1.65), encoded by ERR2221122.contigs.RAST.CDS.1705 or ERR2221122.contigs.RAST.CDS.769.

Others
- H2O + Peptide-L-methionine + Oxidized thioredoxin <=> Peptide-L-methionine (R)-S-oxide + Reduced thioredoxin in the cytosol. Peptide-methionine thioredoxin-disulfide S-oxidoreductase, encoded by ERR2221122.contigs.RAST.CDS.2280.